# Ribosome - Nakaseomyces glabratus
KEGG pathway cgr03010
Organism: Nakaseomyces glabratus (Eukaryotes > Fungi > Ascomycetes > Saccharomycetes)
Projected from a reference pathway through KEGG orthologs, so not all of it need apply to this organism.
Class: Genetic Information Processing > Translation

Genes:
* RDN18-1.2 (90657466): 18S ribosomal RNA [K01979]
* RDN18-1.3 (90657470): 18S ribosomal RNA [K01979]
* RDN18-1.4 (90657474): 18S ribosomal RNA [K01979]
* RDN18-1.5 (90657487): 18S ribosomal RNA [K01979]
* RDN18-1.6 (90657491): 18S ribosomal RNA [K01979]
* RDN18-1.7 (90657495): 18S ribosomal RNA [K01979]
* RDN18-1.8 (90657499): 18S ribosomal RNA [K01979]
* RDN18-1 (9488051): 18S ribosomal RNA [K01979]
* RDN25-1.2 (90657464): 25S ribosomal RNA [K01982]
* RDN25-1.3 (90657468): 25S ribosomal RNA [K01982]
* RDN25-1.4 (90657472): 25S ribosomal RNA [K01982]
* RDN25-1.5 (90657485): 25S ribosomal RNA [K01982]
* RDN25-1.6 (90657489): 25S ribosomal RNA [K01982]
* RDN25-1.7 (90657493): 25S ribosomal RNA [K01982]
* RDN25-1.8 (90657497): 25S ribosomal RNA [K01982]
* RDN25-1 (9488049): 25S ribosomal RNA [K01982]
* RDN5-1.2 (90657467): 5S ribosomal RNA [K01981]
* RDN5-1.3 (90657471): 5S ribosomal RNA [K01981]
* RDN5-1.4 (90657475): 5S ribosomal RNA [K01981]
* RDN5-1.5 (90657488): 5S ribosomal RNA [K01981]
* RDN5-1.6 (90657492): 5S ribosomal RNA [K01981]
* RDN5-1.7 (90657496): 5S ribosomal RNA [K01981]
* RDN5-1.8 (90657500): 5S ribosomal RNA [K01981]
* RDN5-1 (9488052): 5S ribosomal RNA [K01981]
* RDN58-1.2 (90657465): 5.8S ribosomal RNA [K01986]
* RDN58-1.3 (90657469): 5.8S ribosomal RNA [K01986]
* RDN58-1.4 (90657473): 5.8S ribosomal RNA [K01986]
* RDN58-1.5 (90657486): 5.8S ribosomal RNA [K01986]
* RDN58-1.6 (90657490): 5.8S ribosomal RNA [K01986]
* RDN58-1.7 (90657494): 5.8S ribosomal RNA [K01986]
* RDN58-1.8 (90657498): 5.8S ribosomal RNA [K01986]
* RDN58-1 (9488050): 5.8S ribosomal RNA [K01986]
* 21S rRNA (807021): 21S ribosomal RNA [K26194]
* GVI51_M02717 (2891478): 40S ribosomal protein uS2 [K02998]
* GVI51_F06677 (2887640): 40S ribosomal protein uS5 [K02981]
* GVI51_J11033 (2889490): 40S ribosomal protein uS3 [K02985]
* GVI51_M00715 (2891604): 40S ribosomal protein eS1 [K02984]
* GVI51_F08569 (2887760): 40S ribosomal protein eS4 [K02987]
* GVI51_H00275 (2888588): 40S ribosomal protein uS7 [K02989]
* GVI51_H05489 (2888475): 40S ribosomal protein eS6 [K02991]
* GVI51_M06259 (2891669): 40S ribosomal protein eS6 [K02991]
* GVI51_G06325 (2888104): 40S ribosomal protein eS7 [K02993]
* GVI51_A04367 (2886292): 40S ribosomal protein eS8 [K02995]
* GVI51_H05357 (2888571): 40S ribosomal protein uS4 [K02997]
* GVI51_M06457 (2891678): 40S ribosomal protein uS4 [K02997]
* GVI51_M04807 (2891569): 40S ribosomal protein eS10 [K02947]
* RPS11B (2890530): 40S ribosomal protein uS17 [K02949]
* RPS12 (2889575): 40S ribosomal protein eS12 [K02951]
* GVI51_G04829 (2887982): 40S ribosomal protein uS15 [K02953]
* GVI51_K00517 (2890227): 40S ribosomal protein uS11 [K02955]
* GVI51_L08063 (2890556): 40S ribosomal protein uS11 [K02955]
* GVI51_F00869 (2887961): 40S ribosomal protein uS19 [K02958]
* GVI51_K04433 (2890004): 40S ribosomal protein uS8 [K02957]
* GVI51_L08041 (9488046): 40S ribosomal protein uS8 [K02957]
* GVI51_I00605 (2889042): 40S ribosomal protein uS9 [K02960]
* GVI51_K05995 (2890455): 40S ribosomal protein eS17 [K02962]
* GVI51_G07051 (2888173): 40S ribosomal protein uS13 [K02964]
* GVI51_E01771 (2887407): 40S ribosomal protein eS19 [K02966]
* GVI51_K02959 (2890223): 40S ribosomal protein uS10 [K02969]
* GVI51_K08239 (2890354): 40S ribosomal protein eS21 [K02971]
* GVI51_L04719 (2890709): 40S ribosomal protein uS12 [K02973]
* GVI51_J03047 (2889732): 40S ribosomal protein eS24 [K02974]
* GVI51_J00055 (2889892): 40S ribosomal protein eS25 [K02975]
* GVI51_K01969 (2890336): 40S ribosomal protein eS26 [K02976]
* GVI51_J00627 (2889865): 40S ribosomal protein eS27 [K02978]
* GVI51_G08041 (2888200): ubiquitin-40S ribosomal protein S31 fusion protein [K02977]
* GVI51_K05907 (2890451): 40S ribosomal protein eS28 [K02979]
* GVI51_L04345 (2890641): 40S ribosomal protein eS28 [K02979]
* GVI51_D00737 (2887176): 40S ribosomal protein uS14 [K02980]
* GVI51_G09559 (2888260): 40S ribosomal protein eS30 [K02983]
* ASC1 (2887233): ASC1 [K14753]
* GVI51_K02563 (2890516): mitochondrial 37S ribosomal protein uS2m [K02967]
* GVI51_K09581 (2890199): mitochondrial 37S ribosomal protein uS4m [K02986]
* GVI51_D05401 (2887126): mitochondrial 37S ribosomal protein uS5m [K02988]
* GVI51_M10329 (2891360): mitochondrial 37S ribosomal protein bS6m [K02990]
* GVI51_C04543 (2886932): mitochondrial 37S ribosomal protein uS7m [K02992]
* GVI51_M09559 (2891326): mitochondrial 37S ribosomal protein MRPS8 [K02994]
* GVI51_L06611 (2890668): mitochondrial 37S ribosomal protein uS9m [K02996]
* GVI51_K11891 (2889967): mitochondrial 37S ribosomal protein uS10m [K02946]
* GVI51_M03795 (2891524): mitochondrial 37S ribosomal protein YmS18 [K02948]
* GVI51_G07799 (2888322): mitochondrial 37S ribosomal protein uS12m [K02950]
* GVI51_J05291 (2889482): mitochondrial 37S ribosomal protein uS13m [K02952]
* GVI51_I08327 (2888921): mitochondrial 37S ribosomal protein uS14m [K02954]
* GVI51_M01001 (2891162): mitochondrial 37S ribosomal protein uS15m [K02956]
* GVI51_L08701 (2890632): mitochondrial 37S ribosomal protein bS16m [K02959]
* GVI51_L00231 (2891111): mitochondrial 37S ribosomal protein uS17m [K02961]
* GVI51_J02673 (2889737): mitochondrial 37S ribosomal protein bS18m [K02963]
* GVI51_G07821 (2888323): mitochondrial 37S ribosomal protein uS19m [K02965]
* GVI51_D04103 (2887191): mitochondrial 37S ribosomal protein mS23 [K17402]
* GVI51_I09405 (2888935): mitochondrial 37S ribosomal protein mS29 [K17408]
* GVI51_B02145 (2886616): mitochondrial 37S ribosomal protein mS33 [K17411]
* GVI51_E00495 (2887459): mitochondrial 37S ribosomal protein mS35 [K17413]
* MRP10 (2890054): mitochondrial 37S ribosomal protein mS37 [K27290]
* GVI51_H04389 (2888776): mitochondrial 37S ribosomal protein bS21m [K17415]
* GVI51_A04521 (2886401): mitochondrial 37S ribosomal protein YMR31 [K17417]
* GVI51_G01947 (2888296): 60S ribosomal protein uL3 [K02925]
* GVI51_B04191 (2886612): 60S ribosomal protein uL4 [K02930]
* GVI51_M02585 (2891472): 60S ribosomal protein uL18 [K02932]
* GVI51_L11407 (2890966): 60S ribosomal protein eL6 [K02934]
* GVI51_G08965 (2888043): 60S ribosomal protein uL30 [K02937]
* GVI51_H03553 (2888608): uncharacterized protein [K02937]
* GVI51_E03663 (2887334): 60S ribosomal protein eL8 [K02936]
* GVI51_J02211 (2889760): 60S ribosomal protein uL2 [K02938]
* GVI51_E04719 (2887373): 60S ribosomal protein uL6 [K02940]
* GVI51_G08569 (2888092): 60S ribosomal protein uL6 [K02940]
* GVI51_K12661 (2890429): 60S ribosomal protein uL16 [K02866]
* GVI51_H08877 (2888728): 60S ribosomal protein uL1 [K02865]
* GVI51_G01683 (2888415): 60S ribosomal protein uL5 [K02868]
* GVI51_F02651 (2887769): 60S ribosomal protein uL11 [K02870]
* GVI51_L06765 (2890821): 60S ribosomal protein eL13 [K02873]
* RPL16A (2889412): 60S ribosomal protein uL13 [K02872]
* GVI51_M10241 (2891356): 60S ribosomal protein eL14 [K02875]
* GVI51_A03223 (2886328): 60S ribosomal protein eL15 [K02877]
* GVI51_M08085 (2891258): 60S ribosomal protein uL22 [K02880]
* GVI51_E01793 (2887401): 60S ribosomal protein eL18 [K02883]
* GVI51_K07271 (2890375): 60S ribosomal protein eL20 [K02882]
* GVI51_A03113 (2886486): 60S ribosomal protein eL19 [K02885]
* GVI51_M06479 (2891679): 60S ribosomal protein eL21 [K02889]
* GVI51_F01441 (2887585): 60S ribosomal protein eL22 [K02891]
* GVI51_G03443 (2888305): 60S ribosomal protein uL14 [K02894]
* GVI51_M03773 (2891621): 60S ribosomal protein uL23 [K02893]
* GVI51_A01309 (2886312): 60S ribosomal protein eL24 [K02896]
* GVI51_J00847 (2889845): ribosome biogenesis protein RLP24 [K02896]
* GVI51_G00935 (2888247): 60S ribosomal protein uL24 [K02898]
* GVI51_K06413 (2890441): 60S ribosomal protein eL27 [K02901]
* GVI51_J10219 (2889601): 60S ribosomal protein uL15 [K02900]
* GVI51_D05181 (2887045): 60S ribosomal protein eL29 [K02905]
* GVI51_A01287 (2886362): 60S ribosomal protein eL30 [K02908]
* GVI51_D00495 (2887139): 60S ribosomal protein eL31 [K02910]
* GVI51_H04345 (2888848): 60S ribosomal protein eL32 [K02912]
* GVI51_M12375 (2891432): 60S ribosomal protein eL34 [K02915]
* GVI51_J08921 (2889942): 60S ribosomal protein uL29 [K02918]
* GVI51_M02387 (2891463): 60S ribosomal protein eL33 [K02917]
* GVI51_K10725 (9488035): 60S ribosomal protein eL36 [K02920]
* GVI51_B01045 (2886683): 60S ribosomal protein eL37 [K02922]
* GVI51_H08635 (2888745): 60S ribosomal protein eL43 [K02921]
* GVI51_A00803 (2886413): 60S ribosomal protein eL38 [K02923]
* GVI51_L08019 (9488045): 60S ribosomal protein eL39 [K02924]
* GVI51_G02321 (2888345): ubiquitin-60S ribosomal protein L40 fusion protein [K02927]
* GVI51_G05775 (2888402): 60S ribosomal protein eL42 [K02929]
* RPP0 (2888316): 60S ribosomal protein uL10 [K02941]
* GVI51_I00627 (2889041): ribosomal protein P1 [K02942]
* GVI51_J06215 (9488024): ribosomal protein P1 beta [K02942]
* GVI51_A03003 (2886331): ribosomal protein P2 [K02943]
* GVI51_B01683 (2886603): mitochondrial 54S ribosomal protein uL1m [K02863]
* RML2 (2889432): mitochondrial 54S ribosomal protein uL2m [K02886]
* GVI51_B02057 (2886524): mitochondrial 54S ribosomal protein uL3m [K02906]
* GVI51_G07029 (2888172): mitochondrial 54S ribosomal protein uL4m [K02926]
* GVI51_K10879 (2890084): mitochondrial 54S ribosomal protein uL5m [K02931]
* GVI51_I01595 (2889106): mitochondrial 54S ribosomal protein uL6m [K02933]
* GVI51_J09559 (2889720): mitochondrial 54S ribosomal protein uL10m [K02864]
* GVI51_J11143 (2889495): mitochondrial 54S ribosomal protein uL11m [K02867]
* MNP1 (2888542): mitochondrial 54S ribosomal protein bL12m [K02935]
* GVI51_L04037 (2890772): mitochondrial 54S ribosomal protein uL13m [K02871]
* GVI51_I02783 (2889162): mitochondrial 54S ribosomal protein uL15m [K02876]
* GVI51_J05071 (2889506): mitochondrial 54S ribosomal protein bL17m [K02879]
* GVI51_L10769 (2891049): mitochondrial 54S ribosomal protein bL19m [K02884]
* GVI51_L03355 (2890738): mitochondrial 54S ribosomal protein bL21m [K02888]
* GVI51_F02409 (2887612): mitochondrial 54S ribosomal protein uL23m [K02892]
* GVI51_F03355 (2887735): mitochondrial 54S ribosomal protein YmL40 [K02895]
* GVI51_H03663 (2888661): mitochondrial 54S ribosomal protein bL27m [K02899]
* GVI51_K10747 (2890078): mitochondrial 54S ribosomal protein bL28m [K02902]
* GVI51_I02475 (2889022): mitochondrial 54S ribosomal protein uL30m [K02907]
* GVI51_G06589 (2888235): mitochondrial 54S ribosomal protein bL32m [K02911]
* GVI51_H04521 (9488002): mitochondrial 54S ribosomal protein bL33m [K02913]
* GVI51_C01177 (9487970): mitochondrial 54S ribosomal protein bL36m [K02919]
* GVI51_K06237 (2890433): mitochondrial 54S ribosomal protein mL40 [K17421]
* GVI51_B03157 (2886520): mitochondrial 54S ribosomal protein mL41 [K17422]
* GVI51_G01727 (2888399): mitochondrial 54S ribosomal protein mL43 [K17424]
* GVI51_J07689 (2889908): mitochondrial 54S ribosomal protein mL46 [K17427]
* MRPL4 (2891606): mitochondrial 54S ribosomal protein uL29m [K17428]
* GVI51_J03333 (2889697): mitochondrial 54S ribosomal protein mL49 [K17430]
* GVI51_M11165 (9488064): mitochondrial 54S ribosomal protein mL53 [K17434]
* GVI51_I09229 (2888927): mitochondrial 54S ribosomal protein mL54 [K17435]
* GVI51_E01903 (2887396): uncharacterized protein [K15033; EC 3.1.1.29]
* GVI51_E03267 (2887469): mitochondrial 54S ribosomal protein mL57 [K17437]
* GVI51_K01089 (2890163): mitochondrial 54S ribosomal protein mL59 [K17438]
* GVI51_H06941 (2888765): mitochondrial 54S ribosomal protein mL38 [K17439]
* GVI51_M08327 (2891269): mitochondrial 54S ribosomal protein mL61 [K17440]
